Organism: Synechococcus elongatus PCC 7942 FACHB-805, genome GCF_000012525.1 (Cyanobacteriota); 7 of 8 orthologous groups of one pathway present.

- UbiE, Ubiquinone/menaquinone biosynthesis C-methylase UbiE/MenG (COG2226): SYNPCC7942_RS00685 (WP_011243682.1, 211 aa), SYNPCC7942_RS02525 (WP_011243336.1, 229 aa), SYNPCC7942_RS03055 (WP_011243239.1, 310 aa), SYNPCC7942_RS05635 (WP_011242762.1, 233 aa), SYNPCC7942_RS06150 (WP_011377915.1, 476 aa), SYNPCC7942_RS06800 (WP_011377989.1, 218 aa), SYNPCC7942_RS07205 (WP_011242461.1, 211 aa), SYNPCC7942_RS08895 (WP_011378169.1, 253 aa), SYNPCC7942_RS10420 (WP_011378292.1, 313 aa), SYNPCC7942_RS12265 (WP_011244002.1, 351 aa)
- CypX, Cytochrome P450 (COG2124; EC 1.14.14.46): SYNPCC7942_RS06995 (WP_011242502.1, 455 aa)
- BioF, 7-keto-8-aminopelargonate synthetase (COG0156; EC 2.3.1.47): SYNPCC7942_RS00140 (WP_265575057.1, 376 aa)
- BioA, Adenosylmethionine-8-amino-7-oxononanoate aminotransferase (COG0161; EC 2.6.1.62): SYNPCC7942_RS00160 (WP_011243776.1, 424 aa)
- BioD, Dethiobiotin synthetase (COG0132; EC 6.3.3.3): SYNPCC7942_RS00155 (WP_011243777.1, 210 aa), SYNPCC7942_RS10705 (WP_011244290.1, 180 aa)
- BioB, Biotin synthase (COG0502; EC 2.8.1.6): SYNPCC7942_RS02140 (WP_011243409.1, 320 aa)
- BirA2, Biotin-protein ligase (COG0340; EC 6.3.4.15): SYNPCC7942_RS01760 (WP_011243480.1, 256 aa)
Not found in this genome: BioW (COG1424)

Pathway or system: Biotin biosynthesis.
